Coenzyme A biosynthesis in Chryseobacterium hagamense

Class: Cofactor biosynthesis. Proteins placed by automatic annotation (unreviewed entries).

Sub-pathway: CoA from (R)-pantothenate
Step 1 of 5: pantothenate kinase (EC 2.7.1.33). Genes: coaX (CHA01nite_36680, A0A511YRV3)
  (R)-pantothenate + ATP = (R)-4'-phosphopantothenate + ADP + H(+) [RHEA:16373]
Step 3 of 5: phosphopantothenoylcysteine decarboxylase (EC 4.1.1.36); phosphopantothenate--cysteine ligase (CTP) (EC 6.3.2.5). Genes: coaBC (CHA01nite_35560, A0A511YRJ4)
  N-[(R)-4-phosphopantothenoyl]-L-cysteine + H(+) = (R)-4'-phosphopantetheine + CO2 [RHEA:16793]
  (R)-4'-phosphopantothenate + L-cysteine + CTP = N-[(R)-4-phosphopantothenoyl]-L-cysteine + CMP + diphosphate + H(+) [RHEA:19397]
Step 4 of 5: pantetheine-phosphate adenylyltransferase (EC 2.7.7.3). Genes: coaD (CHA01nite_30620, A0A511YQ50)
  (R)-4'-phosphopantetheine + ATP + H(+) = 3'-dephospho-CoA + diphosphate [RHEA:19801]
Step 5 of 5: dephospho-CoA kinase (EC 2.7.1.24). Genes: coaE (CHA01nite_26150, A0A511YNV5)
  3'-dephospho-CoA + ATP = ADP + CoA + H(+) [RHEA:18245]
